A KEGG organism pathway
Organism: Streptococcus sp. NPS 308 (Prokaryotes > Bacteria > Bacilli > Streptococcus)
Genes are placed on KEGG's reference pathway by orthology. The organism may not use every step.

[Reaction sequence 1]
Step 1: 5-Phospho-alpha-D-ribose 1-diphosphate + L-Glutamine => 5-Phosphoribosylamine. 5-Phosphoribosylamine + Diphosphate + L-Glutamate <=> L-Glutamine + 5-Phospho-alpha-D-ribose 1-diphosphate + H2O (R01072, EC 2.4.2.14). Catalysed by amidophosphoribosyltransferase: purF (SNAG_0099).
Step 2: 5-Phosphoribosylamine => 5'-Phosphoribosylglycinamide. ATP + 5-Phosphoribosylamine + Glycine <=> ADP + Orthophosphate + 5'-Phosphoribosylglycinamide (R04144, EC 6.3.4.13). Catalysed by phosphoribosylamine---glycine ligase: purD (SNAG_0104).
Step 3: 5'-Phosphoribosylglycinamide => 5'-Phosphoribosyl-N-formylglycinamide. 10-Formyltetrahydrofolate + 5'-Phosphoribosylglycinamide <=> Tetrahydrofolate + 5'-Phosphoribosyl-N-formylglycinamide (R04325, EC 2.1.2.2). Catalysed by phosphoribosylglycinamide formyltransferase 1: purN (SNAG_0101).
Step 4: 5'-Phosphoribosyl-N-formylglycinamide => 2-(Formamido)-N1-(5'-phosphoribosyl)acetamidine. ATP + 5'-Phosphoribosyl-N-formylglycinamide + L-Glutamine + H2O <=> ADP + Orthophosphate + 2-(Formamido)-N1-(5'-phosphoribosyl)acetamidine + L-Glutamate (R04463, EC 6.3.5.3). Catalysed by phosphoribosylformylglycinamidine synthase: purL (SNAG_0098).
Step 5: 2-(Formamido)-N1-(5'-phosphoribosyl)acetamidine => Aminoimidazole ribotide. ATP + 2-(Formamido)-N1-(5'-phosphoribosyl)acetamidine <=> ADP + Orthophosphate + Aminoimidazole ribotide (R04208, EC 6.3.3.1). Catalysed by phosphoribosylformylglycinamidine cyclo-ligase: purM (SNAG_0100).
Step 6: Aminoimidazole ribotide => 5-Carboxyamino-1-(5-phospho-D-ribosyl)imidazole. ATP + Aminoimidazole ribotide + HCO3- <=> ADP + Orthophosphate + 5-Carboxyamino-1-(5-phospho-D-ribosyl)imidazole (R07404, EC 6.3.4.18). Catalysed by 5-(carboxyamino)imidazole ribonucleotide synthase: purK (SNAG_0106).
Step 7: 5-Carboxyamino-1-(5-phospho-D-ribosyl)imidazole <=> 1-(5-Phospho-D-ribosyl)-5-amino-4-imidazolecarboxylate (R07405, EC 5.4.99.18). Catalysed by 5-(carboxyamino)imidazole ribonucleotide mutase: purE (SNAG_0105).
Step 8: 1-(5-Phospho-D-ribosyl)-5-amino-4-imidazolecarboxylate <=> 1-(5'-Phosphoribosyl)-5-amino-4-(N-succinocarboxamide)-imidazole. ATP + 1-(5-Phospho-D-ribosyl)-5-amino-4-imidazolecarboxylate + L-Aspartate <=> ADP + Orthophosphate + 1-(5'-Phosphoribosyl)-5-amino-4-(N-succinocarboxamide)-imidazole (R04591, EC 6.3.2.6). Catalysed by phosphoribosylaminoimidazole-succinocarboxamide synthase: purC (SNAG_0097).
Step 9: 1-(5'-Phosphoribosyl)-5-amino-4-(N-succinocarboxamide)-imidazole <=> 1-(5'-Phosphoribosyl)-5-amino-4-imidazolecarboxamide. 1-(5'-Phosphoribosyl)-5-amino-4-(N-succinocarboxamide)-imidazole <=> Fumarate + 1-(5'-Phosphoribosyl)-5-amino-4-imidazolecarboxamide (R04559, EC 4.3.2.2). Catalysed by adenylosuccinate lyase: purB (SNAG_0108).
Step 10: 1-(5'-Phosphoribosyl)-5-amino-4-imidazolecarboxamide => 1-(5'-Phosphoribosyl)-5-formamido-4-imidazolecarboxamide. 10-Formyltetrahydrofolate + 1-(5'-Phosphoribosyl)-5-amino-4-imidazolecarboxamide <=> Tetrahydrofolate + 1-(5'-Phosphoribosyl)-5-formamido-4-imidazolecarboxamide (R04560, EC 2.1.2.3). Catalysed by phosphoribosylaminoimidazolecarboxamide formyltransferase / IMP cyclohydrolase: purH (SNAG_0103).
Step 11: 1-(5'-Phosphoribosyl)-5-formamido-4-imidazolecarboxamide <=> IMP. IMP + H2O <=> 1-(5'-Phosphoribosyl)-5-formamido-4-imidazolecarboxamide (R01127, EC 3.5.4.10). Catalysed by phosphoribosylaminoimidazolecarboxamide formyltransferase / IMP cyclohydrolase: purH.

[Reaction sequence 2]
Step 1: IMP => Xanthosine 5'-phosphate. IMP + NAD+ + H2O <=> Xanthosine 5'-phosphate + NADH + H+ (R01130, EC 1.1.1.205). Catalysed by IMP dehydrogenase: guaB_2 (SNAG_1889).
Step 2: Xanthosine 5'-phosphate => GMP. ATP + Xanthosine 5'-phosphate + Ammonia <=> AMP + Diphosphate + GMP (R01230, EC 6.3.5.2). Catalysed by GMP synthase (glutamine-hydrolysing): guaA (SNAG_1132). Alternatively: ATP + Xanthosine 5'-phosphate + L-Glutamine + H2O <=> AMP + Diphosphate + GMP + L-Glutamate (R01231, EC 6.3.5.2). Catalysed by GMP synthase (glutamine-hydrolysing): guaA.
Step 3: GMP <=> GDP. ATP + GMP <=> ADP + GDP (R00332, EC 2.7.4.8). Catalysed by guanylate kinase: gmk (SNAG_1511).
Step 4: GDP <=> GTP. ATP + GDP <=> ADP + GTP (R00330, EC 2.7.4.6). Catalysed by nucleoside-diphosphate kinase: ndk (SNAG_1658).

[Reaction sequence 3]
Step 1: IMP => N6-(1,2-Dicarboxyethyl)-AMP. GTP + IMP + L-Aspartate <=> GDP + Orthophosphate + N6-(1,2-Dicarboxyethyl)-AMP (R01135, EC 6.3.4.4). Catalysed by adenylosuccinate synthase: purA (SNAG_0022).
Step 2: N6-(1,2-Dicarboxyethyl)-AMP => AMP. N6-(1,2-Dicarboxyethyl)-AMP <=> Fumarate + AMP (R01083, EC 4.3.2.2). Catalysed by adenylosuccinate lyase: purB.
Step 3: AMP <=> ADP. ATP + AMP <=> 2 ADP (R00127, EC 2.7.4.3). Catalysed by adenylate kinase: adk (SNAG_1687).
Step 4: ADP <=> ATP. ATP + NDP <=> ADP + Nucleoside triphosphate (R00331, EC 2.7.4.6). Catalysed by nucleoside-diphosphate kinase: ndk.

[Reaction sequence 4]
Step 1: ADP => dADP. dADP + Thioredoxin disulfide + H2O <=> Thioredoxin + ADP (R02017, EC 1.17.4.1). Catalysed by ribonucleoside-diphosphate reductase alpha chain: nrdE2 (SNAG_1081); ribonucleoside-diphosphate reductase beta chain: nrdF (SNAG_1083).
Step 2: dADP <=> dATP. ATP + dADP <=> ADP + dATP (R01137, EC 2.7.4.6). Catalysed by nucleoside-diphosphate kinase: ndk.
Step 3: New starting compound: GDP => dGDP. dGDP + Thioredoxin disulfide + H2O <=> GDP + Thioredoxin (R02019, EC 1.17.4.1). Catalysed by ribonucleoside-diphosphate reductase alpha chain: nrdE2; ribonucleoside-diphosphate reductase beta chain: nrdF.
Step 4: dGDP <=> dGTP. ATP + dGDP <=> ADP + dGTP (R01857, EC 2.7.4.6). Catalysed by nucleoside-diphosphate kinase: ndk.
Step 5: New starting compound: CDP => dCDP. dCDP + Thioredoxin disulfide + H2O <=> Thioredoxin + CDP (R02024, EC 1.17.4.1). Catalysed by ribonucleoside-diphosphate reductase alpha chain: nrdE2; ribonucleoside-diphosphate reductase beta chain: nrdF.
Step 6: dCDP => dCTP. ATP + dCDP <=> ADP + dCTP (R02326, EC 2.7.4.6). Catalysed by nucleoside-diphosphate kinase: ndk.
Step 7: New starting compound: UDP => dUDP. dUDP + Thioredoxin disulfide + H2O <=> Thioredoxin + UDP (R02018, EC 1.17.4.1). Catalysed by ribonucleoside-diphosphate reductase alpha chain: nrdE2; ribonucleoside-diphosphate reductase beta chain: nrdF.
Step 8: dUDP => dUTP. ATP + dUDP <=> ADP + dUTP (R02331, EC 2.7.4.6). Catalysed by nucleoside-diphosphate kinase: ndk.

[Reaction sequence 5 (genes listed for only part of it)]
Step 1: GMP => Guanosine. GMP + H2O <=> Guanosine + Orthophosphate (R01227, EC 3.1.3.5). Catalysed by 2',3'-cyclic-nucleotide 2'-phosphodiesterase / 3'-nucleotidase / 5'-nucleotidase: yfkN (SNAG_1811).
Step 2: Guanosine <=> Guanine. Guanosine + Orthophosphate <=> Guanine + alpha-D-Ribose 1-phosphate (R02147, EC 2.4.2.1). Catalysed by purine-nucleoside phosphorylase: punA (SNAG_1187); purine-nucleoside phosphorylase: deoD_2 (SNAG_1186).
Step 3: Guanine => Xanthine. Reaction R01676. No gene is listed for this step.
Step 4: Xanthine => Urate. Reaction R02103 or R02107. No gene is listed for this step.

[Further reactions]
* IMP => Inosine. IMP + H2O <=> Inosine + Orthophosphate (R01126, EC 3.1.3.5). Catalysed by 2',3'-cyclic-nucleotide 2'-phosphodiesterase / 3'-nucleotidase / 5'-nucleotidase: yfkN.
* AMP => Adenosine. AMP + H2O <=> Adenosine + Orthophosphate (R00183, EC 3.1.3.5). Catalysed by 2',3'-cyclic-nucleotide 2'-phosphodiesterase / 3'-nucleotidase / 5'-nucleotidase: yfkN.
* Inosine <=> Hypoxanthine. Inosine + Orthophosphate <=> Hypoxanthine + alpha-D-Ribose 1-phosphate (R01863, EC 2.4.2.1). Catalysed by purine-nucleoside phosphorylase: punA; purine-nucleoside phosphorylase: deoD_2.
* D-Ribose 5-phosphate => 5-Phospho-alpha-D-ribose 1-diphosphate. ATP + D-Ribose 5-phosphate <=> AMP + 5-Phospho-alpha-D-ribose 1-diphosphate (R01049, EC 2.7.6.1). Catalysed by ribose-phosphate pyrophosphokinase: prs (SNAG_0083), prs2 (SNAG_0949).
* 1-(5'-Phosphoribosyl)-5-amino-4-imidazolecarboxamide <=> 5-Amino-4-imidazolecarboxyamide. 1-(5'-Phosphoribosyl)-5-amino-4-imidazolecarboxamide + Diphosphate <=> 5-Amino-4-imidazolecarboxyamide + 5-Phospho-alpha-D-ribose 1-diphosphate (R04378, EC 2.4.2.7). Catalysed by adenine phosphoribosyltransferase: apt (SNAG_1424).
* Hypoxanthine => IMP. IMP + Diphosphate <=> Hypoxanthine + 5-Phospho-alpha-D-ribose 1-diphosphate (R01132, EC 2.4.2.8). Catalysed by hypoxanthine phosphoribosyltransferase: hpt (SNAG_0012).
* Adenine <=> Deoxyadenosine. Deoxyadenosine + Orthophosphate <=> Adenine + 2-Deoxy-D-ribose 1-phosphate (R02557, EC 2.4.2.1). Catalysed by purine-nucleoside phosphorylase: punA; purine-nucleoside phosphorylase: deoD_2.
* dAMP <=> dADP. ATP + dAMP <=> ADP + dADP (R01547, EC 2.7.4.3). Catalysed by adenylate kinase: adk.
* dAMP <=> Deoxyadenosine. dAMP + H2O <=> Deoxyadenosine + Orthophosphate (R02088, EC 3.1.3.5). Catalysed by 2',3'-cyclic-nucleotide 2'-phosphodiesterase / 3'-nucleotidase / 5'-nucleotidase: yfkN.
* Deoxyinosine <=> Hypoxanthine. Deoxyinosine + Orthophosphate <=> Hypoxanthine + 2-Deoxy-D-ribose 1-phosphate (R02748, EC 2.4.2.1). Catalysed by purine-nucleoside phosphorylase: punA; purine-nucleoside phosphorylase: deoD_2.
* AMP <=> Adenine. AMP + Diphosphate <=> Adenine + 5-Phospho-alpha-D-ribose 1-diphosphate (R00190, EC 2.4.2.7). Catalysed by adenine phosphoribosyltransferase: apt.
* Adenosine <=> Adenine. Adenosine + Orthophosphate <=> Adenine + alpha-D-Ribose 1-phosphate (R01561, EC 2.4.2.1). Catalysed by purine-nucleoside phosphorylase: punA; purine-nucleoside phosphorylase: deoD_2.
* Xanthine => Xanthosine 5'-phosphate. Xanthosine 5'-phosphate + Diphosphate <=> Xanthine + 5-Phospho-alpha-D-ribose 1-diphosphate (R02142, EC 2.4.2.22, 2.4.2.8). Catalysed by hypoxanthine phosphoribosyltransferase: hpt; xanthine phosphoribosyltransferase: xpt (SNAG_0471).
* Xanthosine 5'-phosphate => Xanthosine. Xanthosine 5'-phosphate + H2O <=> Xanthosine + Orthophosphate (R02719, EC 3.1.3.5). Catalysed by 2',3'-cyclic-nucleotide 2'-phosphodiesterase / 3'-nucleotidase / 5'-nucleotidase: yfkN.
* Xanthosine <=> Xanthine. Xanthosine + Orthophosphate <=> Xanthine + alpha-D-Ribose 1-phosphate (R02297, EC 2.4.2.1). Catalysed by purine-nucleoside phosphorylase: punA; purine-nucleoside phosphorylase: deoD_2.
* Carbamoyl phosphate => HCO3- + Ammonia. ATP + Ammonia + HCO3- <=> ADP + Carbamoyl phosphate + H2O (R00150, EC 2.7.2.2). Catalysed by carbamate kinase: arcC1 (SNAG_1804).
* P1,P4-Bis(5'-adenosyl)tetraphosphate => ADP. P1,P4-Bis(5'-adenosyl)tetraphosphate + H2O <=> 2 ADP (R00125, EC 3.6.1.41). Catalysed by bis(5'-nucleosyl)-tetraphosphatase (symmetrical): SNAG_1516.
* ATP => dATP. ATP + Formate <=> dATP + CO2 + H2O (R11634, EC 1.1.98.6). Catalysed by ribonucleoside-triphosphate reductase (formate): nrdD_2 (SNAG_1715).
* GMP => IMP. IMP + Ammonia + NADP+ <=> GMP + NADPH + H+ (R01134, EC 1.7.1.7). Catalysed by GMP reductase: guaC (SNAG_0899).
* Guanine => GMP. GMP + Diphosphate <=> Guanine + 5-Phospho-alpha-D-ribose 1-diphosphate (R01229, EC 2.4.2.22, 2.4.2.8). Catalysed by hypoxanthine phosphoribosyltransferase: hpt; xanthine phosphoribosyltransferase: xpt.
* dGTP => dGMP. dGTP + H2O <=> dGMP + Diphosphate (R01855, EC 3.6.1.-). Catalysed by XTP/dITP diphosphohydrolase: rdgB (SNAG_0375).
* dGMP <=> Deoxyguanosine. dGMP + H2O <=> Deoxyguanosine + Orthophosphate (R01968, EC 3.1.3.5). Catalysed by 2',3'-cyclic-nucleotide 2'-phosphodiesterase / 3'-nucleotidase / 5'-nucleotidase: yfkN.
* dGMP <=> dGDP. ATP + dGMP <=> ADP + dGDP (R02090, EC 2.7.4.8). Catalysed by guanylate kinase: gmk.
* N6-Succino-2-amino-2'-deoxyadenylate => dZMP. N6-Succino-2-amino-2'-deoxyadenylate <=> dZMP + Fumarate (R12851, EC 4.3.2.2). Catalysed by adenylosuccinate lyase: purB.
* dZMP => dZDP. dZMP + ATP <=> dZDP + ADP (R12852, EC 2.7.4.8). Catalysed by guanylate kinase: gmk.
* dZDP => dZTP. dZDP + ATP <=> dZTP + ADP (R12853, EC 2.7.4.6). Catalysed by nucleoside-diphosphate kinase: ndk.
* Deoxyguanosine <=> Guanine. Deoxyguanosine + Orthophosphate <=> Guanine + 2-Deoxy-D-ribose 1-phosphate (R01969, EC 2.4.2.1). Catalysed by purine-nucleoside phosphorylase: punA; purine-nucleoside phosphorylase: deoD_2.
* GTP => Guanosine 3'-diphosphate 5'-triphosphate. ATP + GTP <=> AMP + Guanosine 3'-diphosphate 5'-triphosphate (R00429, EC 2.7.6.5). Catalysed by GTP diphosphokinase / guanosine-3',5'-bis(diphosphate) 3'-diphosphatase: relA (SNAG_1475); GTP pyrophosphokinase: yjbM (SNAG_0951).
* Guanosine 3',5'-bis(diphosphate) <=> GDP. Guanosine 3',5'-bis(diphosphate) + H2O <=> GDP + Diphosphate (R00336, EC 3.1.7.2). Catalysed by GTP diphosphokinase / guanosine-3',5'-bis(diphosphate) 3'-diphosphatase: relA.
* GTP => dGTP. GTP + Formate <=> dGTP + CO2 + H2O (R11633, EC 1.1.98.6). Catalysed by ribonucleoside-triphosphate reductase (formate): nrdD_2.
* IDP <=> ITP. ATP + IDP <=> ADP + ITP (R00722, EC 2.7.4.6). Catalysed by nucleoside-diphosphate kinase: ndk.
* ITP => IMP. ITP + H2O <=> IMP + Diphosphate (R00720, EC 3.6.1.66). Catalysed by XTP/dITP diphosphohydrolase: rdgB.
* ADP-ribose => D-Ribose 5-phosphate. ADP-ribose + H2O <=> AMP + D-Ribose 5-phosphate (R01054, EC 3.6.1.13, 3.6.1.-). Catalysed by ADP-ribose diphosphatase: nudF (SNAG_1109).
* alpha-D-Ribose 1-phosphate <=> D-Ribose 5-phosphate (R01057, EC 5.4.2.2, 5.4.2.7). Catalysed by phosphoglucomutase: pgcA (SNAG_0961); phosphopentomutase: deoB (SNAG_1189).
* XTP => Xanthosine 5'-phosphate. XTP + H2O <=> Xanthosine 5'-phosphate + Diphosphate (R02720, EC 3.6.1.66). Catalysed by XTP/dITP diphosphohydrolase: rdgB.
* dIDP <=> dITP. ATP + dIDP <=> ADP + dITP (R03530, EC 2.7.4.6). Catalysed by nucleoside-diphosphate kinase: ndk.
* dITP => 2'-Deoxyinosine 5'-phosphate. dITP + H2O <=> 2'-Deoxyinosine 5'-phosphate + Diphosphate (R03531, EC 3.6.1.66). Catalysed by XTP/dITP diphosphohydrolase: rdgB.
* 2',3'-Cyclic AMP => 3'-AMP. 2',3'-Cyclic AMP + H2O <=> 3'-AMP (R03537, EC 3.1.4.16). Catalysed by 2',3'-cyclic-nucleotide 2'-phosphodiesterase / 3'-nucleotidase / 5'-nucleotidase: yfkN.
* 3'-AMP => Adenosine. 3'-AMP + H2O <=> Adenosine + Orthophosphate (R01562, EC 3.1.3.6). Catalysed by 2',3'-cyclic-nucleotide 2'-phosphodiesterase / 3'-nucleotidase / 5'-nucleotidase: yfkN.
* 2',3'-Cyclic GMP => Guanosine 3'-phosphate. 2',3'-Cyclic GMP + H2O <=> Guanosine 3'-phosphate (R05135, EC 3.1.4.16). Catalysed by 2',3'-cyclic-nucleotide 2'-phosphodiesterase / 3'-nucleotidase / 5'-nucleotidase: yfkN.
* Guanosine 3'-phosphate => Guanosine. Guanosine 3'-phosphate + H2O <=> Guanosine + Orthophosphate (R02148, EC 3.1.3.6). Catalysed by 2',3'-cyclic-nucleotide 2'-phosphodiesterase / 3'-nucleotidase / 5'-nucleotidase: yfkN.

[Compounds on the reference map, across all species]
ATP; ADP; CO2; Ammonia; AMP; GDP; Glycine; DNA; GTP; RNA; Glyoxylate; 3'-Phosphoadenylyl sulfate; Adenosine 3',5'-bisphosphate; Sulfate; L-Glutamine; ITP; Urea; IDP; D-Ribose 5-phosphate; 5-Phospho-alpha-D-ribose 1-diphosphate; IMP; dATP; GMP; Adenine; Carbamoyl phosphate; dADP; Oxalate; Adenosine; Adenylyl sulfate; Guanine; Hypoxanthine; dGTP; HCO3-; Inosine; ADP-ribose; Deoxyguanosine; dAMP; dGDP; dGMP; Urate; Xanthine; Guanosine; Allantoate; Deoxyadenosine; 3',5'-Cyclic AMP; (S)-Ureidoglycolate; alpha-D-Ribose 1-phosphate; Xanthosine 5'-phosphate; XTP; Oxalureate; 3',5'-Cyclic GMP; Guanosine 3',5'-bis(diphosphate); P1,P4-Bis(5'-adenosyl)tetraphosphate; P1,P4-Bis(5'-guanosyl) tetraphosphate; dIDP; dITP; 3'-AMP; Oxamate; Xanthosine; (S)-Ureidoglycine; (R)(-)-Allantoin; (S)-Allantoin; 2',3'-Cyclic AMP; N-Formiminoglycine; 5-Phosphoribosylamine; Aminoimidazole ribotide; Adenosine tetraphosphate; Inosine 5'-tetraphosphate; N6-(1,2-Dicarboxyethyl)-AMP; 5'-Phosphoribosylglycinamide; 5-Amino-4-imidazolecarboxyamide; 5'-Phosphoribosyl-N-formylglycinamide; P1,P4-Bis(5'-xanthosyl) tetraphosphate; Guanosine 3'-diphosphate 5'-triphosphate; 2-(Formamido)-N1-(5'-phosphoribosyl)acetamidine; 1-(5'-Phosphoribosyl)-5-amino-4-imidazolecarboxamide; 1-(5'-Phosphoribosyl)-5-formamido-4-imidazolecarboxamide; 1-(5-Phospho-D-ribosyl)-5-amino-4-imidazolecarboxylate; 1-(5'-Phosphoribosyl)-5-amino-4-(N-succinocarboxamide)-imidazole; 5-Aminoimidazole; Deoxyinosine; Urate-3-ribonucleoside; 5-Ureido-4-imidazole carboxylate; 5-Amino-4-imidazole carboxylate; Acetyl adenylate; Guanosine 3'-phosphate; 2',3'-Cyclic GMP; Imidazolone; 2'-Deoxyinosine 5'-phosphate; P1,P3-Bis(5'-adenosyl) triphosphate; 5'-Benzoylphosphoadenosine; 5'-Butyrylphosphoinosine; 5-Hydroxyisourate; 5-Hydroxy-2-oxo-4-ureido-2,5-dihydro-1H-imidazole-5-carboxylate; 5-Carboxyamino-1-(5-phospho-D-ribosyl)imidazole; N6-Succino-2-amino-2'-deoxyadenylate; dZMP; dZDP; dZTP; 8-Hydroxyadenine; 2,8-Dihydroxyadenine

This pathway is Purine metabolism - Streptococcus sp. NPS 308.
KEGG pathway strn00230
Class: Metabolism > Nucleotide metabolism

[Modules complete in this genome]
* De novo purine biosynthesis, PRPP + glutamine => IMP (M00048)
* Adenine ribonucleotide biosynthesis, IMP => ADP,ATP (M00049)
* Guanine ribonucleotide biosynthesis, IMP => GDP,GTP (M00050)
* Deoxyribonucleotide biosynthesis, ADP/GDP/CDP/UDP => dATP/dGTP/dCTP/dUTP (M00053)
* PRPP biosynthesis, ribose-5P => PRPP (M00005)

[Related pathways]
* Pentose phosphate pathway; Arginine biosynthesis; Alanine, aspartate and glutamate metabolism; Glycine, serine and threonine metabolism; Glyoxylate and dicarboxylate metabolism; Thiamine metabolism; Riboflavin metabolism; Folate biosynthesis
